Protein homeostasis > ubiquitin-proteasome system > ubiquitin-fold protein conjugation > Cullin-based ubiquitylation complexes > SKP1-CUL1-FBX (SCF) E3 ubiquitin ligase complexes > adaptor protein exchange factor (CAND1)
Calamus simplicifolius, MapMan bin assignment (PLAZA 5.0)

Identifier: 19.2.2.8.1.5
Parent bin: Protein homeostasis > ubiquitin-proteasome system > ubiquitin-fold protein conjugation > Cullin-based ubiquitylation complexes > SKP1-CUL1-FBX (SCF) E3 ubiquitin ligase complexes

Genes assigned to this bin (3):
- CALSI_Maker00043523
- CALSI_Maker00044712
- CALSI_Maker00044736
